Tetrahydrofolate biosynthesis in Bifidobacterium criceti

Class: Cofactor biosynthesis. Proteins placed by automatic annotation (unreviewed entries).

Other members. Genes: B1526_0559 (A0A2A2EGJ9)
